XMP biosynthesis via de novo pathway in Vallitalea guaymasensis

Class: Purine metabolism. Proteins placed by automatic annotation (unreviewed entries).

Sub-pathway: XMP from IMP
Step 1 of 1: IMP dehydrogenase (EC 1.1.1.205). Genes: guaB (HYG85_01080, A0A8J8M779)
  IMP + NAD(+) + H2O = XMP + NADH + H(+) [RHEA:11708]
